MapMan bin: Photosynthesis > photophosphorylation > chlororespiration > NADH dehydrogenase-like (NDH) complex > subcomplex B > component PnsB4/NDF6
Species: Oryza sativa Japonica Group
Database: MapMan bin assignment (MapMan store resource 541)
Identifier: 1.1.8.1.3.4
Parent bin: Photosynthesis > photophosphorylation > chlororespiration > NADH dehydrogenase-like (NDH) complex > subcomplex B

Genes assigned to this bin (1):
- LOC4330704 (photosynthetic NDH subunit of subcomplex B 4, chloroplastic)
